Organism: Diplocarpon coronariae. Proteins placed by automatic annotation (unreviewed entries).

Sub-pathway: L-alanine and anthranilate from L-kynurenine
Step 1 of 1: kynureninase (EC 3.7.1.3). Genes: BNA5 (B2J93_6464, A0A218Z3G1)
  L-kynurenine + H2O = anthranilate + L-alanine + H(+) [RHEA:16813]
  3-hydroxy-L-kynurenine + H2O = 3-hydroxyanthranilate + L-alanine + H(+) [RHEA:25143]
Step 1 of 1: kynureninase (EC 3.7.1.3). Genes: BNA5 (B2J93_4589, A0A218Z353)
  3-hydroxy-L-kynurenine + H2O = 3-hydroxyanthranilate + L-alanine + H(+) [RHEA:25143]
  L-kynurenine + H2O = anthranilate + L-alanine + H(+) [RHEA:16813]

Pathway: L-kynurenine degradation (amino-acid degradation) in Diplocarpon coronariae.
